RNA biosynthesis > RNA polymerase II-dependent transcription > transcription co-activation > TAF module shared with SAGA/TFIId complexes > component TAF9
Solanum lycopersicum, MapMan bin assignment (MapMan store resource 539)

Identifier: 15.3.4.1.3
Parent bin: RNA biosynthesis > RNA polymerase II-dependent transcription > transcription co-activation > TAF module shared with SAGA/TFIId complexes

Genes assigned to this bin (1):
- LOC101244946 (transcription initiation factor TFIID subunit 9)
